One subsystem of EMBL GEMs Streptomyces autolyticus CGMCC0516, a genome-scale metabolic model of Streptomyces autolyticus CGMCC0516: 12 reactions and 16 genes.
The model file names no subsystems; reactions are grouped by the subsystem or pathway that their identifiers have in BiGG, VMH, KEGG or MetaCyc, so a group may be only a fragment of its pathway.

- Acetate + ATP ⇌ Acetyl phosphate + ADP in the cytosol. Acetate kinase (EC 2.7.2.15), encoded by WP_079259025.1.
- Acetyl-CoA + Phosphate ⇌ Acetyl phosphate + CoA in the cytosol. Phosphotransacetylase (EC 2.3.1.8), encoded by WP_079259026.1.
- Acetate + ATP + CoA → Acetyl-CoA + AMP + Diphosphate in the cytosol. Acetyl-CoA synthetase (EC 6.2.1.1), encoded by WP_079153027.1 or WP_079256530.1 or WP_079260552.1.
- Acetaldehyde + CoA + NAD+ ⇌ Acetyl-CoA + H+ + NADH in the cytosol. Acetaldehyde dehydrogenase (acetylating) (EC 1.2.1.10), encoded by WP_079260769.1.
- Acetol + H+ + NADPH → (S)-Propane-1,2-diol + NADP+ in the cytosol. Aldose reductase (acetol), no gene assigned.
- Reduced glutathione + D-Lactaldehyde + NAD+ ⇌ H+ + (R)-S-Lactoylglutathione + NADH in the cytosol. D-Lactaldehyde NAD+ oxidoreductase (glutathione-formylating), encoded by WP_079260609.1.
- L-Lactate + 2 Ferricytochrome c → Pyruvate + 2 Ferrocytochrome c C42H53FeN8O6S2 in the cytosol. L LACD, encoded by WP_079258019.1.
- CoA + H+ + Pyruvate + Flavodoxin (oxidized) - obsolete → Acetyl-CoA + CO2 + Flavodoxin (reduced) - obsolete in the cytosol. Pyruvate flavodoxin oxidoreductase (EC 1.2.7.-, 1.2.7.1), encoded by WP_079257015.1 and WP_079258691.1.
- H+ + Pyruvate → Acetaldehyde + CO2 in the cytosol. Pyruvate decarboxylase (EC 4.1.1.1), encoded by WP_079256698.1 or WP_079260609.1.
- Acetaldehyde + H+ + NADH → Ethanol + NAD+ in the cytosol. Alcohol dehydrogenase  reverse rxn  acetaldehyde   ethanol (EC 1.1.1.71), encoded by WP_069861768.1 or WP_079260472.1.
- Ethanol + NAD+ ⇌ Acetaldehyde + H+ + NADH in the cytosol. Alcohol dehydrogenase (ethanol) (EC 1.1.1.71), encoded by WP_069861768.1 or WP_079255974.1 or WP_079256720.1 or WP_079260472.1 or WP_079260609.1.
- H+ + Oxaloacetate → CO2 + Pyruvate in the cytosol. Oxaloacetate decarboxylase (EC 4.1.1.3), encoded by WP_087684408.1.

Subsystem: Pyruvate metabolism